One subsystem of EMBL GEMs Geodermatophilus siccatus DSM 45419, a genome-scale metabolic model of Geodermatophilus siccatus DSM 45419: 7 reactions and 11 genes.
The model file names no subsystems; reactions are grouped by the subsystem or pathway that their identifiers have in BiGG, VMH, KEGG or MetaCyc, so a group may be only a fragment of its pathway.

1. Malate synthase, EC 2.3.3.9
   Acetyl-CoA + Glyoxylate + H2O → CoA + H+ + L-Malate  (cytosol)
   Genes: WP_091215107.1 or WP_091221843.1

2. Malic enzyme (NAD), EC 1.1.1.39
   L-Malate + NAD+ → CO2 + NADH + Pyruvate  (cytosol)
   Genes: WP_091212757.1 or WP_091220465.1

3. Malic enzyme (NADP), EC 1.1.1.40
   L-Malate + NADP+ → CO2 + NADPH + Pyruvate  (cytosol)
   Genes: WP_091212757.1 or WP_091223002.1

4. Inorganic diphosphatase, EC 3.6.1.1
   H2O + Diphosphate → H+ + 2 Phosphate  (cytosol)
   Genes: WP_091218704.1 or WP_091220694.1 or WP_091223269.1 or WP_091223275.1

5. Inorganic triphosphatase, EC 3.6.1.25
   H2O + Inorganic triphosphate → H+ + Phosphate + Diphosphate  (cytosol)
   Genes: WP_091223275.1

6. Phosphoenolpyruvate carboxylase, EC 4.1.1.31
   CO2 + H2O + Phosphoenolpyruvate → H+ + Oxaloacetate + Phosphate  (cytosol)
   Genes: WP_091223773.1

7. Phosphoenolpyruvate carboxykinase, EC 4.1.1.49
   ATP + Oxaloacetate → ADP + CO2 + Phosphoenolpyruvate  (cytosol)
   Genes: WP_091221684.1

Genes: WP_091215107.1, WP_091221843.1, WP_091212757.1, WP_091220465.1, WP_091223002.1, WP_091218704.1, WP_091220694.1, WP_091223269.1, WP_091223275.1, WP_091223773.1, WP_091221684.1

Subsystem: Anaplerotic Reactions